Glutathione biosynthesis in Folsomia candida

Class: Sulfur metabolism. Proteins placed by automatic annotation (unreviewed entries).

Sub-pathway: glutathione from L-cysteine and L-glutamate
Step 1 of 2: glutamate--cysteine ligase (EC 6.3.2.2). Genes: Fcan01_08206 (A0A226EH12)
  L-cysteine + L-glutamate + ATP = gamma-L-glutamyl-L-cysteine + ADP + phosphate + H(+) [RHEA:13285]
Step 2 of 2: glutathione synthase (EC 6.3.2.3). Genes: Fcan01_02964 (A0A226EYQ0)
  gamma-L-glutamyl-L-cysteine + glycine + ATP = glutathione + ADP + phosphate + H(+) [RHEA:13557]
  gamma-L-glutamyl-(2S)-2-aminobutanoate + glycine + ATP = ophthalmate + ADP + phosphate + H(+) [RHEA:72075]

Not placed at a step:
Other members. Genes: Fcan01_08105 (A0A226EMA1)
